AMP biosynthesis via salvage pathway in Natrinema zhouii

Class: Purine metabolism. Proteins placed by automatic annotation (unreviewed entries).

Sub-pathway: AMP from ADP
Step 1 of 1: adenylate kinase (EC 2.7.4.3). Genes: adk (HYG81_05790, A0A7D6GLD5)
  AMP + ATP = 2 ADP [RHEA:12973]
